Transferases: transferring sulfur-containing groups (EC 2.8) in the metabolic network bigg_iJR904 of Escherichia coli (strain K12)

- Acetyl-CoA:butyrate-CoA transferase (BUTCT): acetyl-CoA + butanoate => butanoyl-CoA + acetate [cytoplasm]. Genes: atoA and atoD. EC 2.8.3.8
- Gamma-butyrobetainyl-CoA: carnitine CoA transferase (CRNBTCT): (R)-carnitine + 4-(trimethylamino)butanoyl-CoA <=> Gamma-butyrobetaine + (R)-carnitinyl-CoA [cytoplasm]. Genes: caiB. EC 2.8.3.21
- Cyanide sulfurtransferase (CYANST): thiosulfate + hydrogen cyanide => thiocyanate + 2 H(+) + sulfite [cytoplasm]. Genes: glpE. EC 2.8.1.1
- Crotonobetainyl-CoA: carnitine CoA transferase (CRNCBCT): (R)-carnitine + crotonobetainyl-CoA <=> Crotonobetaine + (R)-carnitinyl-CoA [cytoplasm]. Genes: caiB. EC 2.8.3.21
- Propanoyl-CoA: succinate CoA-transferase (PPCSCT): propanoyl-CoA + succinate => propanoate + succinyl-CoA [cytoplasm]. Genes: scpC. EC 2.8.3.1, 2.8.3.18, 2.8.3.27
- Acetyl-CoA:acetoacetyl-CoA transferase (ACACCT): acetyl-CoA + acetoacetate => acetoacetyl-CoA + acetate [cytoplasm]. Genes: atoA and atoD. EC 2.8.3.8
